Acarbose and validamycin biosynthesis - Nitrogeniibacter mangrovi
KEGG pathway azq00525
Organism: Nitrogeniibacter mangrovi (Prokaryotes > Bacteria > Betaproteobacteria > Nitrogeniibacter)
Projected from a reference pathway through KEGG orthologs, so not all of it need apply to this organism.
Class: Metabolism > Biosynthesis of other secondary metabolites

## Reactions
D-Glucose 1-phosphate => dTDP-glucose. dTTP + D-Glucose 1-phosphate <=> Diphosphate + dTDP-glucose (R02328, EC 2.7.7.24). Catalysed by glucose-1-phosphate thymidylyltransferase: rfbA (G3580_03480).
dTDP-glucose => dTDP-4-oxo-6-deoxy-D-glucose. dTDP-glucose <=> dTDP-4-oxo-6-deoxy-D-glucose + H2O (R06513, EC 4.2.1.46). Catalysed by dTDP-glucose 4,6-dehydratase: rfbB (G3580_03475).

## Compounds on the reference map, across all species
D-Glucose 1-phosphate; dTDP-glucose; dTDP-4-amino-4,6-dideoxy-D-glucose; Acarbose; dTDP-4-oxo-6-deoxy-D-glucose; Validamycin A; 2-epi-5-epi-Valiolone; 2-epi-5-epi-Valiolone 7-phosphate; 5-epi-Valiolone 7-phosphate; 5-epi-Valiolone; 2-Keto-5-epi-valiolone; Valienone; Valienone 7-phosphate; Salbostatin; Cetoniacytone A; Validoxylamine A; alpha-D-Sedoheptulopyranose 7-phosphate; Acarbose 7IV-phosphate; 5-epi-Valiolol 7-phosphate; 1-epi-Valienol 7-phosphate; 1,7-Diphospho-1-epi-valienol; NDP-1-epi-valienol 7-phosphate; dTDP-acarviose-7-phosphate; 1-epi-Valienol 1-phosphate; NDP-1-epi-valienol; Salbostatin 6'-phosphate; Validamine 7-phosphate; Validone 7-phosphate; Validoxylamine A 7'-phosphate; 2-Amino-5-epi-valiolone; 2-Aminovalienone; Cetoniacytone B; Validamycin B; Valienol 1-phosphate; GDP-valienol; Valienol 7-phosphate

## Related pathways
Pentose phosphate pathway; Amino sugar and nucleotide sugar metabolism
